AGORA 1.03 Staphylococcus caprae C87: Citric acid cycle
Organism: Staphylococcus caprae C87
24 reactions and 26 genes.

1. Aconitase (ACONT), EC 4.2.1.3
   Citrate <=> Isocitrate  (cytosol)
   Genes: 435838.3.peg.828

2. aconitase (half-reaction B, Isocitrate hydro-lyase) (ACONTb), EC 4.2.1.3
   cis-Aconitate + H2O <=> Isocitrate  (cytosol)
   Genes: unknown gene and g.1456.peg.2002

3. Isocitrate Dehydrogenase (NADP) (ICDHy)
   Isocitrate + NADP+ => 2-Oxoglutarate + CO2 + NADPH  (cytosol)
   Genes: 435838.3.peg.1152

4. 2-oxoglutarate synthase (rev) (OOR2r)
   CO2 + Reduced ferredoxin + Succinyl-CoA <=> 2-Oxoglutarate + CoA + Oxidized ferredoxin + H+  (cytosol)
   Genes: 435838.3.peg.770 or 435838.3.peg.771

5. 2-oxoglutarate dehydrogenase (r0163c)
   2-Oxoglutarate + H+ + Thiamine diphosphate => 3-Carboxy-1-hydroxypropyl-ThPP + CO2  (cytosol)
   Genes: g.1456.peg.2071

6. 3-Carboxy-1-hydroxypropyl-ThPP:lipoamide (3CARLPDH)
   3-Carboxy-1-hydroxypropyl-ThPP + lipoamide <=> S-Succinyldihydrolipoamide + Thiamine diphosphate  (cytosol)
   Genes: g.1456.peg.2071

7. aconitase (half-reaction A, Citrate hydro-lyase) (ACONTa), EC 4.2.1.3
   Citrate <=> cis-Aconitate + H2O  (cytosol)
   Genes: unknown gene and g.1456.peg.2002

8. Oxaloacetate synthase, reversible (OAASr)
   Citrate + CoA + H+ <=> Acetyl-CoA + H2O + Oxaloacetate  (cytosol)
   Genes: 435838.3.peg.1153

9. Malate Dehydrogenase (MDH), EC 1.1.1.299, 1.1.1.37
   (S)-malate(2-) + NAD+ <=> H+ + NADH + Oxaloacetate  (cytosol)
   Genes: 435838.3.peg.352

10. ITP oxaloacetate carboxy lyase adding ITP phosphoenolpyruvate forming, irreversible (OAACLi)
   ITP(3-) + Oxaloacetate => CO2 + IDP(3-) + Phosphoenolpyruvate  (cytosol)
   Genes: g.1456.peg.2238

11. phosphoenolpyruvate carboxykinase (PPCKr)
   ATP + Oxaloacetate <=> ADP + CO2 + Phosphoenolpyruvate  (cytosol)
   Genes: 435838.3.peg.1242

12. succinate dehyrdogenase (SUCD4)
   FADH2 + Ubiquinone-8 <=> FAD + Ubiquinol-8  (cytosol)
   Genes: (g.1456.peg.2404 and g.1456.peg.2146) or g.1456.peg.2017

13. fumarate reductase (FRD2)
   Fumarate + Menaquinol 8 => Menaquinone 8 + Succinate  (cytosol)
   Genes: 435838.3.peg.645 and 435838.3.peg.646 and 435838.3.peg.647

14. Malate dehydrogenase (menaquinone 8 as acceptor) (MDH3)
   (S)-malate(2-) + Menaquinone 8 => Menaquinol 8 + Oxaloacetate  (cytosol)
   Genes: 435838.3.peg.1920 or 435838.3.peg.2168 or 435838.3.peg.2331

15. succinate dehydrogenase (irreversible) (menaquinone8) (SUCDimq)
   Menaquinone 8 + Succinate => Fumarate + Menaquinol 8  (cytosol)
   Genes: 435838.3.peg.646 and 435838.3.peg.647

16. fumarate reductase (FRD3), EC 1.3.99.1
   2-Demethylmenaquinol 8 + Fumarate => 2-Demethylmenaquinone 8 + Succinate  (cytosol)
   Genes: 435838.3.peg.645 and 435838.3.peg.646 and 435838.3.peg.647

17. succinate dehydrogenase (SUCD1), EC 1.3.5.1
   FAD + Succinate <=> FADH2 + Fumarate  (cytosol)
   Genes: g.1456.peg.2017 and g.1456.peg.2404 and g.1456.peg.2146

18. fumarate reductase (FRD7)
   Fumarate + Ubiquinol-8 => Ubiquinone-8 + Succinate  (cytosol)

19. succinate dehydrogenase (irreversible) (SUCDi)
   Ubiquinone-8 + Succinate => Fumarate + Ubiquinol-8  (cytosol)
   Genes: 435838.3.peg.646 and 435838.3.peg.647

20. Fumarase (FUM), EC 4.2.1.2
   Fumarate + H2O <=> (S)-malate(2-)  (cytosol)
   Genes: 435838.3.peg.1324

21. (S)-Malate:FAD oxidoreductase, irreversible (MALFADOi)
   FAD + (S)-malate(2-) => FADH2 + Oxaloacetate  (cytosol)
   Genes: g.1456.peg.1788 or g.1456.peg.1811 or g.1456.peg.1951

22. Malate dehydrogenase (ubiquinone 8 as acceptor) (MDH2)
   (S)-malate(2-) + Ubiquinone-8 => Oxaloacetate + Ubiquinol-8  (cytosol)
   Genes: 435838.3.peg.1920 or 435838.3.peg.2168 or 435838.3.peg.2331

23. succinyl-CoA synthetase (ADP-forming) (SUCOAS), EC 6.2.1.5
   ATP + CoA + Succinate <=> ADP + phosphate + Succinyl-CoA  (cytosol)
   Genes: 435838.3.peg.728 or 435838.3.peg.729

24. succinyl-CoA:enzyme N6-(dihydrolipoyl)lysine S-succinyltransferase, irreversible (r0556ci)
   dihydrolipoamide + Succinyl-CoA => S-Succinyldihydrolipoamide + CoA  (cytosol)
   Genes: g.1456.peg.2257

Genes: g.1456.peg.2071, 435838.3.peg.828, g.1456.peg.2002, 435838.3.peg.645, 435838.3.peg.646, 435838.3.peg.647, 435838.3.peg.1324, 435838.3.peg.1152, g.1456.peg.1788, g.1456.peg.1811, g.1456.peg.1951, 435838.3.peg.352, 435838.3.peg.1920, 435838.3.peg.2168, 435838.3.peg.2331, g.1456.peg.2238, 435838.3.peg.1153, 435838.3.peg.770, 435838.3.peg.771, 435838.3.peg.1242, g.1456.peg.2017, g.1456.peg.2404, g.1456.peg.2146, 435838.3.peg.728, 435838.3.peg.729, g.1456.peg.2257